Organism: Amblyomma parvum. Proteins placed by automatic annotation (unreviewed entries).

Member: purine-nucleoside phosphorylase (EC 2.4.2.1). Genes: A0A023FYA5
  guanosine + phosphate = alpha-D-ribose 1-phosphate + guanine [RHEA:13233]
  inosine + phosphate = alpha-D-ribose 1-phosphate + hypoxanthine [RHEA:27646]
  2'-deoxyinosine + phosphate = 2-deoxy-alpha-D-ribose 1-phosphate + hypoxanthine [RHEA:27750]
  2'-deoxyguanosine + phosphate = 2-deoxy-alpha-D-ribose 1-phosphate + guanine [RHEA:27738]

Pathway: purine nucleoside salvage (purine metabolism) in Amblyomma parvum.
